# ErbB signaling pathway - Buteo buteo (common buzzard)
KEGG pathway bbut04012
Organism: Buteo buteo (common buzzard) (Eukaryotes > Animals > Birds > Accipitriformes)
The steps and any description are KEGG's general ones. This genome's genes are matched to them by orthology.
Only part of this genome's gene assignments is listed here.
Class: Environmental Information Processing > Signal transduction

The ErbB family of receptor tyrosine kinases (RTKs) couples binding of extracellular growth factor ligands to intracellular signaling pathways regulating diverse biologic responses, including proliferation, differentiation, cell motility, and survival. Ligand binding to the four closely related members of this RTK family -epidermal growth factor receptor (EGFR, also known as ErbB-1 or HER1), ErbB-2 (HER2), ErbB-3 (HER3), and ErbB-4 (HER4)-induces the formation of receptor homo- and heterodimers and the activation of the intrinsic kinase domain, resulting in phosphorylation on specific tyrosine residues (pY) within the cytoplasmic tail. Signaling effectors containing binding pockets for pY-containing peptides are recruited to activated receptors and induce the various signaling pathways. The Shc- and/or Grb2-activated mitogen-activated protein kinase (MAPK) pathway is a common target downstream of all ErbB receptors. Similarly, the phosphatidylinositol-3-kinase (PI-3K) pathway is directly or indirectly activated by most ErbBs. Several cytoplasmic docking proteins appear to be recruited by specific ErbB receptors and less exploited by others. These include the adaptors Crk, Nck, the phospholipase C gamma (PLCgamma), the intracellular tyrosine kinase Src, or the Cbl E3 ubiquitin protein ligase.

Interactions and regulation (reference wiring, genes placed by orthology):
- EGF activates EGFR.
- EGFR activates PLCG1/PLCG2/142029347 [PLCG1], 142034801 [STAT5B], CRK/CRKL and SHC1 group (SHC1, SHC2, SHC3, SHC4) by phosphorylation.
- EGFR activates SRC and GRB2.
- PLCG1/PLCG2/142029347 [PLCG1] is linked to CAMK2G group (CAMK2G, CAMK2D, CAMK2B, CAMK2A) via D-myo-Inositol 1,4,5-trisphosphate.
- PLCG1/PLCG2/142029347 [PLCG1] is linked to PRKCA/PRKCB via Diacylglycerol.
- SRC activates PTK2 by phosphorylation.
- CRK/CRKL activates ABL1/ABL2.
- SHC1 group activates GRB2.
- GRB2 activates SOS2/SOS1.
- SOS2/SOS1 activates HRAS/KRAS/NRAS.
- HRAS/KRAS/NRAS activates BRAF/RAF1.
- BRAF/RAF1 activates MAP2K1/MAP2K2 by phosphorylation.
- MAP2K1/MAP2K2 activates MAPK1 by phosphorylation.
- MAPK1 activates MYC by phosphorylation.
- GRB2 activates GAB1.
- GAB1 activates PIK3CD group (PIK3CD, PIK3CA, PIK3CB, PIK3R1, PIK3R3, PIK3R2).
- PIK3CD group is linked to AKT2/AKT1/AKT3 via Phosphatidylinositol-3,4,5-trisphosphate.
- AKT2/AKT1/AKT3 activates MTOR by phosphorylation.
- AKT2/AKT1/AKT3 inhibits BAD, GSK3B, CDKN1B and CDKN1A/142041787 [CDKN1A] by phosphorylation.
- MTOR activates RPS6KB1/RPS6KB2 by phosphorylation.
- MTOR inhibits EIF4EBP1 by phosphorylation.
- EGFR activates PLCG1/PLCG2/142029347 [PLCG1], CBL/CBLB, 142034801 [STAT5B] and CRK/CRKL by phosphorylation.
- EGFR activates SRC and GRB2.
- EGFR acts indirectly on NCK2.
- NCK2 activates PAK2/PAK3/PAK5.
- PAK2/PAK3/PAK5 acts indirectly on MAP2K4/MAP2K7.
- MAP2K4/MAP2K7 activates MAPK8/MAPK9/142033781 [JNK] by phosphorylation.
- MAPK8/MAPK9/142033781 [JNK] activates JUN by phosphorylation.
- AREG activates EGFR.
- HBEGF activates EGFR and ERBB4.
- ERBB4 activates SHC1 group by phosphorylation.
- ERBB4 activates GRB2 and PIK3CD group.
- ERBB4 activates 142034801 [STAT5B] by phosphorylation.
- EREG activates EGFR and ERBB4.
- ERBB2 activates SHC1 group by phosphorylation.
- ERBB2 activates GRB2.
- NRG2 activates ERBB3 and ERBB4.
- ERBB3 activates PIK3CD group.
- The complex of ERBB3 + ERBB2 activates SHC1 group by phosphorylation.
- The complex of ERBB3 + ERBB2 activates GRB2.
- NRG3 activates ERBB4.
- NRG4 activates ERBB4.
- The complex of ERBB4 + ERBB2 activates SHC1 group by phosphorylation.
- The complex of ERBB4 + ERBB2 activates GRB2 and PIK3CD group.

Genes:
- PIK3CD (142030878): phosphatidylinositol 4,5-bisphosphate 3-kinase catalytic subunit delta isoform isoform X1 [K00922; EC 2.7.1.153]
- PIK3CA (142032606): phosphatidylinositol 4,5-bisphosphate 3-kinase catalytic subunit alpha isoform [K00922; EC 2.7.1.153]
- PIK3CB (142032803): phosphatidylinositol 4,5-bisphosphate 3-kinase catalytic subunit beta isoform [K00922; EC 2.7.1.153]
- 142029347: phosphatidylinositol phospholipase C, gamma-1 [K01116; EC 3.1.4.11]
- PLCG1 (142045636): phosphatidylinositol phospholipase C, gamma-1 [K01116; EC 3.1.4.11]
- BAD (142045630): bcl2-associated agonist of cell death [K02158]
- PIK3R1 (142026878): phosphatidylinositol 3-kinase regulatory subunit alpha isoform X1 [K02649]
- PIK3R3 (142035176): phosphatidylinositol 3-kinase regulatory subunit gamma isoform X1 [K02649]
- PIK3R2 (142035664): phosphatidylinositol 3-kinase regulatory subunit beta [K02649]
- PRKCA (142038668): protein kinase C alpha type isoform X1 [K02677; EC 2.7.11.13]
- HRAS (142040231): GTPase HRas [K02833]
- GSK3B (142033878): glycogen synthase kinase 3 beta [K03083; EC 2.7.11.26]
- SOS2 (142031778): son of sevenless [K03099]
- SOS1 (142039886): son of sevenless [K03099]
- EGF (142033157): epidermal growth factor [K04357]
- EGFR (142043448): epidermal growth factor receptor isoform X1 [K04361; EC 2.7.10.1]
- GRB2 (142038772): growth factor receptor-bound protein 2 [K04364]
- BRAF (142042257): B-Raf proto-oncogene serine/threonine-protein kinase [K04365; EC 2.7.11.1]
- RAF1 (142042785): RAF proto-oncogene serine/threonine-protein kinase isoform X1 [K04366; EC 2.7.11.1]
- MAP2K1 (142038822): dual specificity mitogen-activated protein kinase kinase 1 isoform X1 [K04368; EC 2.7.12.2]
- MAP2K2 (142035723): dual specificity mitogen-activated protein kinase kinase 2 isoform X1 [K04369; EC 2.7.12.2]
- MAPK1 (142037300): mitogen-activated protein kinase 1 [K04371; EC 2.7.11.24]
- MYC (142029309): Myc proto-oncogene protein [K04377]
- PAK2 (142032894): p21-activated kinase 2 [K04410; EC 2.7.11.1]
- MAP2K4 (142038904): mitogen-activated protein kinase kinase 4 [K04430; EC 2.7.12.2]
- MAP2K7 (142029951): mitogen-activated protein kinase kinase 7 [K04431; EC 2.7.12.2]
- CRK (142033050): C-crk adapter molecule crk [K04438]
- CRKL (142037336): C-crk adapter molecule crk [K04438]
- MAPK8 (142030202): mitogen-activated protein kinase 8 isoform X1 [K04440; EC 2.7.11.24]
- 142033781: mitogen-activated protein kinase 8/9/10 (c-Jun N-terminal kinase) [K04440; EC 2.7.11.24]
- MAPK9 (142044440): mitogen-activated protein kinase 9 isoform X1 [K04440; EC 2.7.11.24]
- JUN (142035273): transcription factor Jun [K04448]
- AKT2 (142027425): RAC-beta serine/threonine-protein kinase [K04456; EC 2.7.11.1]
- AKT1 (142031890): RAC-alpha serine/threonine-protein kinase isoform X1 [K04456; EC 2.7.11.1]
- AKT3 (142038121): RAC-gamma serine/threonine-protein kinase isoform X1 [K04456; EC 2.7.11.1]
- CAMK2G (142030145): calcium/calmodulin-dependent protein kinase (CaM kinase) II [K04515; EC 2.7.11.17]
- CAMK2D (142035641): calcium/calmodulin-dependent protein kinase (CaM kinase) II [K04515; EC 2.7.11.17]
- CAMK2B (142038368): calcium/calmodulin-dependent protein kinase (CaM kinase) II [K04515; EC 2.7.11.17]
- CAMK2A (142044492): calcium/calmodulin-dependent protein kinase (CaM kinase) II [K04515; EC 2.7.11.17]
- RPS6KB1 (142033182): ribosomal protein S6 kinase beta [K04688; EC 2.7.11.1]
- RPS6KB2 (142040436): ribosomal protein S6 kinase beta [K04688; EC 2.7.11.1]
- CBL (142034211): E3 ubiquitin-protein ligase CBL isoform X1 [K04707; EC 2.3.2.27]
- ERBB2 (142034744): receptor tyrosine-protein kinase erbB-2 [K05083; EC 2.7.10.1]
- ERBB3 (142041041): receptor tyrosine-protein kinase erbB-3 [K05084; EC 2.7.10.1]
- ERBB4 (142031070): receptor tyrosine-protein kinase erbB-4 [K05085; EC 2.7.10.1]
- NRG2 (142044390): neuregulin 2 [K05456]
- NRG3 (142030103): neuregulin 3 [K05457]
- NRG4 (142039192): neuregulin 4 [K05458]
- SRC (142025649): proto-oncogene tyrosine-protein kinase Src isoform X1 [K05704; EC 2.7.10.2]
- PTK2 (142029328): focal adhesion kinase 1 [K05725; EC 2.7.10.2]
- PAK3 (142043118): p21-activated kinase 3 [K05733; EC 2.7.11.1]
- PAK5 (142034358): p21-activated kinase 5 [K05736; EC 2.7.11.1]
- PLCG2 (142036604): phosphatidylinositol phospholipase C, gamma-2 [K05859; EC 3.1.4.11]
- SHC1 (142037066): SHC-transforming protein 1 [K06279]
- ABL1 (142044022): abelson tyrosine-protein kinase 1 [K06619; EC 2.7.10.2]
- CDKN1B (142042143): cyclin-dependent kinase inhibitor 1B [K06624]
- 142041787: cyclin-dependent kinase inhibitor 1A [K06625]
- CDKN1A (142043747): cyclin-dependent kinase inhibitor 1A [K06625]
- MTOR (142030900): serine/threonine-protein kinase mTOR [K07203; EC 2.7.11.1]
- EIF4EBP1 (142038237): eukaryotic translation initiation factor 4E binding protein 1 [K07205]
- KRAS (142042037): GTPase KRas isoform X1 [K07827]
- NRAS (142043691): GTPase NRas isoform X1 [K07828]
- HBEGF (142044348): heparin-binding EGF-like growth factor [K08523]
- ABL2 (142035908): abelson tyrosine-protein kinase 2 [K08887; EC 2.7.10.2]
- GAB1 (142034428): GRB2-associated-binding protein 1 [K09593]
- AREG (142031651): amphiregulin [K09782]
- EREG (142036368): epiregulin [K09784]
- 142034801: signal transducer and activator of transcription 5B [K11224]
- SHC2 (142035555): SHC-transforming protein 2 [K17447]
- SHC3 (142026542): SHC-transforming protein 3 [K17448]
- SHC4 (142038510): SHC-transforming protein 4 [K17449]
- PRKCB (142045152): protein kinase C beta type isoform X1 [K19662; EC 2.7.11.13]
- NCK2 (142044644): cytoplasmic protein NCK2 isoform X1 [K19862]
- CBLB (142033782): E3 ubiquitin-protein ligase CBL-B isoform X1 [K22517; EC 2.3.2.27]
